Organism: Rattus norvegicus (translated from human by orthology)
Modification: phosphorylation

Substrates and sites (the sources may list a subunit or partner of the modifying enzyme):
1. Anxa1: Tyr21 [HPRD, KEA, PhosphoSite, SIGNOR, Sparser, dbPTM, phosphoELM; PMID 2457390, 3020049, 24103589, 34208346, 9223619, 17081983]
2. Arhgap35: Tyr1105 [PhosphoSite]
3. Becn1: Tyr231 [PhosphoSite, REACH, Sparser; PMID 26071895, 26546165, 26692106, 29152075, 30370269, 34204202]
4. Calm1: Tyr100 [BEL-Large-Corpus, HPRD, KEA, PhosphoSite, SIGNOR, Sparser, phosphoELM; PMID 12153558, 16497976, 17016520, 17287340, 17389395, 18578522, 18669648, 18707149, 19901323, 20068231, 15592455, 2843348, 7925415, 8639568, 15212693, 15866726, 3415247]
5. Cbl: Tyr699 [HPRD, KEA, PhosphoSite, phosphoELM; PMID 11239464, 11994282, 15556646, 16497976, 17389395, 10829062, 11997497, 12522270, 9102067, 9525940]
6. Crk: Tyr221 [BEL-Large-Corpus, HPRD, KEA, Li2012, PhosphoSite, REACH, SIGNOR, Sparser, phosphoELM; PMID 11956190, 12198159, 17016520, 20068231, 8875975, 9480911, 9642287, 8194526, 9480991, 15212693, 17399949, 21602891, 26656091]
7. Ctnnb1: Tyr142 [PhosphoSite, REACH, SIGNOR, Sparser; PMID 22558232, 33605517]; Tyr654 [BEL-Large-Corpus, HPRD, PhosphoSite, REACH, SIGNOR, Sparser, phosphoELM; PMID 16099633, 20858269, 21532887, 21903109, 22247700, 22480520, 24816560, 25164010, 26509276, 28035485, 29125798, 32346535]
8. Ctnnd1: Tyr228 [HPRD, KEA, PhosphoSite, REACH, SIGNOR, Sparser, phosphoELM; PMID 14996911, 17016520, 17389395, 20068231, 20974127, 23481205, 26067913]
9. [this protein]: Tyr870 [HPRD, PhosphoSite, REACH, RLIMS-P, SIGNOR, phosphoELM; PMID 10653583, 11250708, 14568001, 16122376, 19305428, 19518076, 19935697, 20651333, 20831657, 23066441, 23349873, 23702846, 24677053, 24843831, 25301722, 25303742, 26325669, 26771606, 30279968, 31588230]; Tyr1017 [BEL-Large-Corpus, HPRD, KEA, Li2012, PhosphoSite, RLIMS-P, SIGNOR, phosphoELM; PMID 15302935, 15618223, 16799092, 7680558, 8845374, 10413509, 10653583, 12586341, 15212693, 16122376, 16402038, 16414009, 1688559, 18253097, 18460189, 19240716, 26442853, 27900366, 8408058]; Tyr1068 [BEL-Large-Corpus, HPRD, KEA, Li2012, PhosphoSite, RLIMS-P, SIGNOR, phosphoELM; PMID 10635327, 16799092, 17016520, 17389395, 18669648, 18691976, 9363897, 15302935, 17081983, 15864276, 20831657, 22438585, 23051738, 26583948, 27716204, 28198003]; Tyr1091 [BEL-Large-Corpus, HPRD, KEA, Li2012, PhosphoSite, REACH, RLIMS-P, SIGNOR, phosphoELM; PMID 11983694, 16799092, 17016520, 8845374, 15302935, 17081983, 10653583, 12700278, 12972402, 15163624, 15212693, 15737014, 15841081, 15864276, 15951569, 16122376, 16402038, 19129184, 19804359, 2022652, 20639532, 20942962, 21731744, 22111840, 22247545, 23027125, 23051738, 23066441, 23349873, 23613900, 23688423, 23825523, 23838182, 23866081, 23912460, 24036214, 24223799, 24244711, 24496106, 25303742, 25421240, 25716690, 25790232, 25893308, 26375053, 26609808, 26799187, 27598772, 27830833, 28407693, 28787001, 7993895, 8225779]; Tyr1109 [BEL-Large-Corpus, HPRD, KEA, Li2012, PhosphoSite, REACH, RLIMS-P, SIGNOR, Sparser, phosphoELM; PMID 16729043, 16799092, 17016520, 18707149, 8845374, 15302935, 10653583, 14760089, 15864276, 16122376, 17409862, 19151764, 19935697, 25303742, 2543678, 26274523, 26921391, 7518560]; Tyr1171 [HPRD, KEA, Li2012, PhosphoSite, RLIMS-P, SIGNOR, phosphoELM; PMID 16729043, 16799092, 17016520, 17389395, 19651622, 8845374, 15302935, 15901825, 17081983, 10653583, 12454019, 16122376, 2022651, 23626467, 23702846, 24758412, 8408058, 9544989]; Tyr1196 [HPRD, KEA, Li2012, PhosphoSite, REACH, RLIMS-P, SIGNOR, phosphoELM; PMID 16729043, 16799092, 17016520, 17389395, 17426253, 18691976, 20068231, 8845374, 15302935, 15901825, 17081983, 10473558, 10653583, 11907028, 12527890, 15647109, 16122376, 16788692, 17226785, 18460189, 19168569, 19997103, 2022651, 21258366, 22290080, 23066441, 23166750, 23527233, 23604425, 23942551, 25232008, 26370283, 26549523, 27930693, 28137309, 28290473, 7864629]
10. Erbb2: Tyr1250 [BEL-Large-Corpus, HPRD, KEA, PhosphoSite, RLIMS-P, SIGNOR, phosphoELM; PMID 12354693, 1706616, 17389395, 17426253, 11500516, 17081983, 15951569, 24355130]
11. Erbb3: Tyr1273 [SIGNOR; PMID 7929151]; Tyr1286 [SIGNOR; PMID 7929151]
12. Gab1: Tyr405 [HPRD, KEA, Li2012, PhosphoSite, SIGNOR, phosphoELM; PMID 10734310, 16497976, 17016520, 17389395, 19901323, 10753869, 9890893]; Tyr626 [BEL-Large-Corpus, HPRD, KEA, Li2012, PhosphoSite, RLIMS-P, SIGNOR, phosphoELM; PMID 10734310, 17016520, 17389395, 20068231, 10978177, 11779868, 9890893]; Tyr658 [BEL-Large-Corpus, HPRD, KEA, Li2012, PhosphoSite, SIGNOR, phosphoELM; PMID 10734310, 16497976, 17389395, 18669648, 10978177, 11779868, 9890893, 15212693]
13. Glud1: Tyr135 [SIGNOR; PMID 36516759]
14. Gnai1: Tyr154 [PhosphoSite, SIGNOR; PMID 33139573]; Tyr155 [PhosphoSite, SIGNOR; PMID 33139573]; Tyr320 [PhosphoSite, SIGNOR; PMID 33139573]
15. Grb2: Tyr209 [HPRD, KEA, Li2012, PhosphoSite, REACH, SIGNOR, phosphoELM; PMID 11726515, 23181695]
16. Gstp1: Tyr4 [PhosphoSite, RLIMS-P, SIGNOR; PMID 19254954, 26429914]; Tyr8 [PhosphoSite, SIGNOR; PMID 19254954]; His199 [SIGNOR; PMID 19254954]
17. Hdac1: Tyr72 [PhosphoSite, Sparser; PMID 33976119]
18. Kcnn1: Tyr105 [PhosphoSite, SIGNOR; PMID 23496660]
19. Lyn: Tyr32 [PhosphoSite, REACH, SIGNOR; PMID 23764002, 25071818]
20. Niban2: Tyr593 [PhosphoSite, SIGNOR, Sparser; PMID 27111472, 31262713, 26721396]
21. Pcna: Tyr211 [PhosphoSite, REACH, RLIMS-P, SIGNOR, Sparser, dbPTM; PMID 17115032, 20587074, 20670598, 21220489, 22238610, 22692198, 23542172, 23593472, 24655521, 25073158, 25675097, 26719139, 26725162, 28102297, 28157503, 28666590, 29140271, 30126151, 30586904, 32120136, 33498235]
22. Pdp1: Tyr381 [PhosphoSite, Sparser; PMID 24486017]
23. Pkm: Tyr148 [PhosphoSite, REACH, SIGNOR, Sparser; PMID 26759242]
24. Plcg1: Tyr771 [BEL-Large-Corpus, HPRD, KEA, Li2012, PhosphoSite, REACH, SIGNOR, phosphoELM; PMID 15144186, 16497976, 1689310, 17016520, 17389395, 20068231, 7682059, 8657103, 12601080, 15592455, 16038803, 1708307, 17570479, 15212693, 15864276, 17561374]; Tyr783 [HPRD, KEA, PhosphoSite, REACH, SIGNOR, phosphoELM; PMID 16497976, 1689310, 17016520, 17389395, 20068231, 7682059, 8657103, 8885868, 12601080, 16038803, 16126727, 16153436, 1708307, 17561374, 9176240]; Tyr1253 [BEL-Large-Corpus, KEA, REACH, SIGNOR, phosphoELM; PMID 12601080, 15144186, 1689310, 17081983, 1708307, 7682059, 8885868, 15212693, 17561374]
25. Ppp2ca: Tyr307 [PhosphoSite, phosphoELM]
26. Ptpn1: Tyr66 [HPRD, KEA, Li2012, PhosphoSite, SIGNOR, Sparser, dbPTM, phosphoELM; PMID 11106648, 11506178, 8999839, 9355745, 11223182]
27. Rasa1: Tyr451 [HPRD, KEA, Li2012, PhosphoSite, SIGNOR, Sparser, phosphoELM; PMID 1850098, 17570479, 7991458]
28. Shc1: Tyr239 [HPRD, Li2012, PhosphoSite, REACH, Sparser, phosphoELM; PMID 26551075]; Tyr240 [BEL-Large-Corpus, HPRD, PhosphoSite, REACH, Sparser, phosphoELM; PMID 15951569, 26551075]; Tyr313 [HPRD, Li2012, PhosphoSite, phosphoELM]; Tyr349 [HPRD, Li2012, PhosphoSite, REACH, Sparser, phosphoELM; PMID 26551075]; Tyr350 [BEL-Large-Corpus, HPRD, PhosphoSite, REACH, Sparser, phosphoELM; PMID 15951569, 26551075]; Tyr423 [HPRD, Li2012, PhosphoSite, phosphoELM]
29. Shc3: Tyr341 [PhosphoSite, SIGNOR; PMID 11791173]; Tyr342 [PhosphoSite, SIGNOR; PMID 11791173]; Tyr406 [PhosphoSite, SIGNOR; PMID 11791173]
30. Stat1: Tyr701 [HPRD, KEA, Li2012, PhosphoSite, REACH, RLIMS-P, Sparser, phosphoELM; PMID 10918587, 11294897, 11839738, 12637327, 12817007, 15322115, 7543024, 7657660, 7690989, 10748192, 10982844, 11152457, 11438544, 7592750, 9355737, 15284024]
31. Stat5b: Tyr699 [HPRD, KEA, PhosphoSite, SIGNOR, phosphoELM; PMID 11751923, 17016520, 10830280, 12411494]; Tyr724 [BEL-Large-Corpus, HPRD, KEA, PhosphoSite, SIGNOR, phosphoELM; PMID 11751923]
32. Sting1: Tyr245 [PhosphoSite, REACH, Sparser; PMID 34933455]
33. Trip13: Tyr56 [PhosphoSite, SIGNOR, Sparser; PMID 32860853, 34111559]; Tyr206 [PhosphoSite]

Enzyme: Egfr